Organism: Mus musculus (translated from human by orthology)
Evidence: text mining, prediction, high-throughput screens or automatic expansion of pathway diagrams; not curated as such by hand

Text-mined or predicted regulation:
Transcription factors without a cited paper, each regulates transcription of [this gene product]: Atf3, Cebpg, Otx2, Prox1, Snapc4 [ReMap, DoRothEA confidence D]; Cebpa, E2f1, Ets1, Fos, Foxa1, Runx1, Spi1, Stat1, Tal1 [PAZAR, DoRothEA confidence D]; Gata2 [ENCODE-proximal, JASPAR, PAZAR, DoRothEA confidence C]; Jun [ENCODE-proximal, ReMap, DoRothEA confidence D]

Target: Pfdn1
Identifier: Q9CQF7